Organism: Solanum tuberosum
Source: MapMan bin assignment (PLAZA 5.0)

Phase (7):
LOC102588438, LOC102590382, LOC102591937, LOC102592799, LOC102599443, PGSC0003DMG400011729, PGSC0003DMG402029805

Transfer phase (7):
LOC102596224, LOC102594211, LOC102605971, LOC102593251, LOC102590013, LOC102600513, LOC102586740

MapMan bin: Coenzyme metabolism > iron-sulfur cluster assembly machinery > plastidial SUF system
Identifier: 7.11.1
Parent bin: Coenzyme metabolism > iron-sulfur cluster assembly machinery
Child terms with annotated genes: Coenzyme metabolism > iron-sulfur cluster assembly machinery > plastidial SUF system > assembly phase (7); Coenzyme metabolism > iron-sulfur cluster assembly machinery > plastidial SUF system > transfer phase (7)
